Organism: Solanum tuberosum
Source: MapMan bin assignment (Mercator4 v7, UniTato)

Genes assigned to this bin (1):
- Soltu.DM.01G034810

MapMan bin: Protein biosynthesis > ribosome biogenesis > small ribosomal subunit (SSU) > SSU processome > pre-40S ribosomal subunit nuclear assembly > pre-40S particle formation > RNA helicase *(FAS4/DHR1)
Identifier: 17.1.3.2.2.7.1
Parent bin: Protein biosynthesis > ribosome biogenesis > small ribosomal subunit (SSU) > SSU processome > pre-40S ribosomal subunit nuclear assembly > pre-40S particle formation
